Organism: endosymbiont of Euscepes postfasciatus, genome GCF_004296535.1 (Gammaproteobacteria); 9 of 21 orthologous groups of one pathway present.

- TufA, Translation elongation factor EF-Tu, a GTPase (COG0050): NAREPO1_RS00940 (WP_130624143.1, 394 aa)
- Pth, Peptidyl-tRNA hydrolase (COG0193; EC 3.1.1.29): NAREPO1_RS00680 (WP_130624092.1, 187 aa)
  an N-acyl-L-alpha-aminoacyl-tRNA + H2O = an N-acyl-L-amino acid + a tRNA + H(+)
- PrfA, Protein chain release factor RF1 (COG0216): NAREPO1_RS00690 (WP_130624094.1, 351 aa)
- Tsf, Translation elongation factor EF-Ts (COG0264): NAREPO1_RS01095 (WP_130624165.1, 265 aa)
- InfC, Translation initiation factor IF-3 (COG0290): NAREPO1_RS00705 (WP_130624097.1, 178 aa)
- InfA, Translation initiation factor IF-1 (COG0361): NAREPO1_RS00040 (WP_130623987.1, 73 aa)
- FusA, Translation elongation factor EF-G, a GTPase (COG0480): NAREPO1_RS00885 (WP_130624132.1, 699 aa)
- InfB, Translation initiation factor IF-2, a GTPase (COG0532): NAREPO1_RS00200 (WP_130624011.1, 498 aa)
- PrfB, Protein chain release factor PrfB (COG1186): NAREPO1_RS00020 (WP_130623983.1, 253 aa)
Not found in this genome: SUI1 (COG0023), Efp (COG0231), SUI2 (COG1093), GCD2 (COG1184), eRF1 (COG1503), GCD7 (COG1601), TIF6 (COG1976), EFB1 (COG2092), SelB (COG3276), PrfC (COG4108), TEF1 (COG5256), GCD11 (COG5257)

Pathway or system: Translation factors.
